Pathway: Purine metabolism - Pseudomonas benzenivorans
KEGG pathway pbez00230
Organism: Pseudomonas benzenivorans (Prokaryotes > Bacteria > other Gammaproteobacteria > Pseudomonas)
Genes are placed on KEGG's reference pathway by orthology. The organism may not use every step.
Only part of this genome's gene assignments is listed here.
Class: Metabolism > Nucleotide metabolism

## De novo purine biosynthesis, PRPP + glutamine => IMP (module M00048, complete in this genome)
1. 5-Phospho-alpha-D-ribose 1-diphosphate + L-Glutamine => 5-Phosphoribosylamine. 5-Phosphoribosylamine + Diphosphate + L-Glutamate <=> L-Glutamine + 5-Phospho-alpha-D-ribose 1-diphosphate + H2O (R01072, EC 2.4.2.14). Catalysed by amidophosphoribosyltransferase: purF (SBP02_07945).
2. 5-Phosphoribosylamine => 5'-Phosphoribosylglycinamide. ATP + 5-Phosphoribosylamine + Glycine <=> ADP + Orthophosphate + 5'-Phosphoribosylglycinamide (R04144, EC 6.3.4.13). Catalysed by phosphoribosylamine---glycine ligase: purD (SBP02_02770).
3. 5'-Phosphoribosylglycinamide => 5'-Phosphoribosyl-N-formylglycinamide. 10-Formyltetrahydrofolate + 5'-Phosphoribosylglycinamide <=> Tetrahydrofolate + 5'-Phosphoribosyl-N-formylglycinamide (R04325, EC 2.1.2.2). Catalysed by phosphoribosylglycinamide formyltransferase 1: purN (SBP02_14270).
4. 5'-Phosphoribosyl-N-formylglycinamide => 2-(Formamido)-N1-(5'-phosphoribosyl)acetamidine. ATP + 5'-Phosphoribosyl-N-formylglycinamide + L-Glutamine + H2O <=> ADP + Orthophosphate + 2-(Formamido)-N1-(5'-phosphoribosyl)acetamidine + L-Glutamate (R04463, EC 6.3.5.3). Catalysed by phosphoribosylformylglycinamidine synthase: purL (SBP02_15400).
5. 2-(Formamido)-N1-(5'-phosphoribosyl)acetamidine => Aminoimidazole ribotide. ATP + 2-(Formamido)-N1-(5'-phosphoribosyl)acetamidine <=> ADP + Orthophosphate + Aminoimidazole ribotide (R04208, EC 6.3.3.1). Catalysed by phosphoribosylformylglycinamidine cyclo-ligase: purM (SBP02_14265).
6. Aminoimidazole ribotide => 5-Carboxyamino-1-(5-phospho-D-ribosyl)imidazole. Reaction R07404.
7. 5-Carboxyamino-1-(5-phospho-D-ribosyl)imidazole <=> 1-(5-Phospho-D-ribosyl)-5-amino-4-imidazolecarboxylate (R07405, EC 5.4.99.18). Catalysed by 5-(carboxyamino)imidazole ribonucleotide mutase: purE (SBP02_00395).
8. 1-(5-Phospho-D-ribosyl)-5-amino-4-imidazolecarboxylate <=> 1-(5'-Phosphoribosyl)-5-amino-4-(N-succinocarboxamide)-imidazole. Reaction R04591.
9. 1-(5'-Phosphoribosyl)-5-amino-4-(N-succinocarboxamide)-imidazole <=> 1-(5'-Phosphoribosyl)-5-amino-4-imidazolecarboxamide. 1-(5'-Phosphoribosyl)-5-amino-4-(N-succinocarboxamide)-imidazole <=> Fumarate + 1-(5'-Phosphoribosyl)-5-amino-4-imidazolecarboxamide (R04559, EC 4.3.2.2). Catalysed by adenylosuccinate lyase: purB (SBP02_10550).
10. 1-(5'-Phosphoribosyl)-5-amino-4-imidazolecarboxamide => 1-(5'-Phosphoribosyl)-5-formamido-4-imidazolecarboxamide. 10-Formyltetrahydrofolate + 1-(5'-Phosphoribosyl)-5-amino-4-imidazolecarboxamide <=> Tetrahydrofolate + 1-(5'-Phosphoribosyl)-5-formamido-4-imidazolecarboxamide (R04560, EC 2.1.2.3). Catalysed by phosphoribosylaminoimidazolecarboxamide formyltransferase / IMP cyclohydrolase: purH (SBP02_02775).
11. 1-(5'-Phosphoribosyl)-5-formamido-4-imidazolecarboxamide <=> IMP. IMP + H2O <=> 1-(5'-Phosphoribosyl)-5-formamido-4-imidazolecarboxamide (R01127, EC 3.5.4.10). Catalysed by phosphoribosylaminoimidazolecarboxamide formyltransferase / IMP cyclohydrolase: purH.

## Guanine ribonucleotide biosynthesis, IMP => GDP,GTP (module M00050, complete in this genome)
1. IMP => Xanthosine 5'-phosphate. IMP + NAD+ + H2O <=> Xanthosine 5'-phosphate + NADH + H+ (R01130, EC 1.1.1.205). Catalysed by IMP dehydrogenase: guaB (SBP02_15425).
2. Xanthosine 5'-phosphate => GMP. ATP + Xanthosine 5'-phosphate + Ammonia <=> AMP + Diphosphate + GMP (R01230, EC 6.3.5.2). Catalysed by GMP synthase (glutamine-hydrolysing): guaA (SBP02_15420). Alternatively: ATP + Xanthosine 5'-phosphate + L-Glutamine + H2O <=> AMP + Diphosphate + GMP + L-Glutamate (R01231, EC 6.3.5.2). Catalysed by GMP synthase (glutamine-hydrolysing): guaA.
3. GMP <=> GDP. ATP + GMP <=> ADP + GDP (R00332, EC 2.7.4.8). Catalysed by guanylate kinase: gmk (SBP02_00760).
4. GDP <=> GTP. ATP + GDP <=> ADP + GTP (R00330, EC 2.7.4.6). Catalysed by nucleoside-diphosphate kinase: ndk (SBP02_04600).

## Adenine ribonucleotide biosynthesis, IMP => ADP,ATP (module M00049, complete in this genome)
1. IMP => N6-(1,2-Dicarboxyethyl)-AMP. Reaction R01135.
2. N6-(1,2-Dicarboxyethyl)-AMP => AMP. N6-(1,2-Dicarboxyethyl)-AMP <=> Fumarate + AMP (R01083, EC 4.3.2.2). Catalysed by adenylosuccinate lyase: purB.
3. AMP <=> ADP. ATP + AMP <=> 2 ADP (R00127, EC 2.7.4.3). Catalysed by adenylate kinase: adk (SBP02_15210).
4. ADP <=> ATP. ATP + NDP <=> ADP + Nucleoside triphosphate (R00331, EC 2.7.4.6). Catalysed by nucleoside-diphosphate kinase: ndk.

## Adenine ribonucleotide degradation, AMP => Urate (module M00958, partly present)
1. AMP => IMP. Reaction R00181.
2. IMP => Inosine. IMP + H2O <=> Inosine + Orthophosphate (R01126, EC 3.1.3.5, 3.1.3.-). Catalysed by 5'/3'-nucleotidase: surE (SBP02_14750); GMP/IMP 5'-nucleotidase: yrfG (SBP02_01600).
3. From the substrate of step 1: AMP => Adenosine. AMP + H2O <=> Adenosine + Orthophosphate (R00183, EC 3.1.3.5). Catalysed by 5'/3'-nucleotidase: surE.
4. Adenosine => Inosine. Adenosine + H2O <=> Inosine + Ammonia (R01560, EC 3.5.4.4). Catalysed by purine-nucleoside/S-methyl-5'-thioadenosine phosphorylase / adenosine deaminase: pgeF (SBP02_16735).
5. Inosine <=> Hypoxanthine. Inosine + Orthophosphate <=> Hypoxanthine + alpha-D-Ribose 1-phosphate (R01863, EC 2.4.2.1). Catalysed by purine-nucleoside/S-methyl-5'-thioadenosine phosphorylase / adenosine deaminase: pgeF.
6. Hypoxanthine => Xanthine. Hypoxanthine + NAD+ + H2O <=> Xanthine + NADH + H+ (R01768, EC 1.17.1.4). Catalysed by xanthine dehydrogenase large subunit: xdhB (SBP02_09260).
7. Xanthine => Urate. Xanthine + NAD+ + H2O <=> Urate + NADH + H+ (R02103, EC 1.17.1.4). Catalysed by xanthine dehydrogenase large subunit: xdhB.

## Purine degradation, xanthine => urea (module M00546, partly present)
1. Xanthine => Urate. Reaction R02103 (xdhB), as in step 7 of module M00958.
2. Urate => 5-Hydroxyisourate. Reaction R02106 or R09514.
3. 5-Hydroxyisourate => 5-Hydroxy-2-oxo-4-ureido-2,5-dihydro-1H-imidazole-5-carboxylate. 5-Hydroxyisourate + H2O <=> 5-Hydroxy-2-oxo-4-ureido-2,5-dihydro-1H-imidazole-5-carboxylate (R06601, EC 3.5.2.17). Catalysed by 5-hydroxyisourate hydrolase: uraH (SBP02_09225).
4. 5-Hydroxy-2-oxo-4-ureido-2,5-dihydro-1H-imidazole-5-carboxylate => (S)-Allantoin. 5-Hydroxy-2-oxo-4-ureido-2,5-dihydro-1H-imidazole-5-carboxylate <=> (S)-Allantoin + CO2 (R06604, EC 4.1.1.97). Catalysed by 2-oxo-4-hydroxy-4-carboxy-5-ureidoimidazoline decarboxylase: uraD (SBP02_09215).
5. (S)-Allantoin <=> Allantoate. (S)-Allantoin + H2O <=> Allantoate (R02425, EC 3.5.2.5). Catalysed by allantoinase: puuE (SBP02_09220).
6. Allantoate <=> Urea. Allantoate + H2O <=> (S)-Ureidoglycolate + Urea (R02422, EC 3.5.3.4). Catalysed by allantoicase: alc (SBP02_09210).

## Guanine ribonucleotide degradation, GMP => Urate (module M00959, partly present)
1. GMP => Guanosine. GMP + H2O <=> Guanosine + Orthophosphate (R01227, EC 3.1.3.5, 3.1.3.-). Catalysed by 5'/3'-nucleotidase: surE; GMP/IMP 5'-nucleotidase: yrfG.
2. Guanosine <=> Guanine. Guanosine + Orthophosphate <=> Guanine + alpha-D-Ribose 1-phosphate (R02147, EC 2.4.2.1). Catalysed by purine-nucleoside/S-methyl-5'-thioadenosine phosphorylase / adenosine deaminase: pgeF.
3. Guanine => Xanthine. Guanine + H2O <=> Xanthine + Ammonia (R01676, EC 3.5.4.3). Catalysed by guanine deaminase: guaD (SBP02_09250).
4. Xanthine => Urate. Reaction R02103 (xdhB), as in step 7 of module M00958.

## Further reactions
AMP => Adenine. AMP + H2O <=> Adenine + D-Ribose 5-phosphate (R00182, EC 3.2.2.4). Catalysed by AMP nucleosidase: amn (SBP02_17300); pyrimidine/purine-5'-nucleotide nucleosidase: ppnN (SBP02_19210).
Hypoxanthine => IMP. IMP + Diphosphate <=> Hypoxanthine + 5-Phospho-alpha-D-ribose 1-diphosphate (R01132, EC 2.4.2.8). Catalysed by hypoxanthine phosphoribosyltransferase: SBP02_04085.
dAMP <=> dADP. ATP + dAMP <=> ADP + dADP (R01547, EC 2.7.4.3). Catalysed by adenylate kinase: adk.
dADP <=> dATP. ATP + dADP <=> ADP + dATP (R01137, EC 2.7.4.6). Catalysed by nucleoside-diphosphate kinase: ndk.
dAMP <=> Deoxyadenosine. dAMP + H2O <=> Deoxyadenosine + Orthophosphate (R02088, EC 3.1.3.5). Catalysed by 5'/3'-nucleotidase: surE.
Adenosine <=> Adenine. Adenosine + Orthophosphate <=> Adenine + alpha-D-Ribose 1-phosphate (R01561, EC 2.4.2.1). Catalysed by purine-nucleoside/S-methyl-5'-thioadenosine phosphorylase / adenosine deaminase: pgeF.
Xanthine => Xanthosine 5'-phosphate. Xanthosine 5'-phosphate + Diphosphate <=> Xanthine + 5-Phospho-alpha-D-ribose 1-diphosphate (R02142, EC 2.4.2.8). Catalysed by hypoxanthine phosphoribosyltransferase: SBP02_04085.
Xanthosine 5'-phosphate => Xanthosine. Xanthosine 5'-phosphate + H2O <=> Xanthosine + Orthophosphate (R02719, EC 3.1.3.5). Catalysed by 5'/3'-nucleotidase: surE.
P1,P4-Bis(5'-adenosyl)tetraphosphate => ADP. P1,P4-Bis(5'-adenosyl)tetraphosphate + H2O <=> 2 ADP (R00125, EC 3.6.1.41). Catalysed by bis(5'-nucleosyl)-tetraphosphatase (symmetrical): SBP02_18270.
ATP => AMP. ATP + H2O <=> AMP + Diphosphate (R00087, EC 3.6.1.9). Catalysed by nucleoside triphosphate diphosphatase: mazG (SBP02_14290).
3',5'-Cyclic AMP => AMP. 3',5'-Cyclic AMP + H2O <=> AMP (R00191, EC 3.1.4.53). Catalysed by 3',5'-cyclic-AMP phosphodiesterase: cpdA (SBP02_02480).
Guanine => GMP. GMP + Diphosphate <=> Guanine + 5-Phospho-alpha-D-ribose 1-diphosphate (R01229, EC 2.4.2.8). Catalysed by hypoxanthine phosphoribosyltransferase: SBP02_04085.
dGDP <=> dGTP. ATP + dGDP <=> ADP + dGTP (R01857, EC 2.7.4.6). Catalysed by nucleoside-diphosphate kinase: ndk.
dGTP => dGMP. dGTP + H2O <=> dGMP + Diphosphate (R01855, EC 3.6.1.-). Catalysed by XTP/dITP diphosphohydrolase: rdgB (SBP02_19370).
dGMP <=> Deoxyguanosine. dGMP + H2O <=> Deoxyguanosine + Orthophosphate (R01968, EC 3.1.3.5). Catalysed by 5'/3'-nucleotidase: surE.
dGMP <=> dGDP. ATP + dGMP <=> ADP + dGDP (R02090, EC 2.7.4.8). Catalysed by guanylate kinase: gmk.
N6-Succino-2-amino-2'-deoxyadenylate => dZMP. N6-Succino-2-amino-2'-deoxyadenylate <=> dZMP + Fumarate (R12851, EC 4.3.2.2). Catalysed by adenylosuccinate lyase: purB.
dZMP => dZDP. dZMP + ATP <=> dZDP + ADP (R12852, EC 2.7.4.8). Catalysed by guanylate kinase: gmk.
dZDP => dZTP. dZDP + ATP <=> dZTP + ADP (R12853, EC 2.7.4.6). Catalysed by nucleoside-diphosphate kinase: ndk.
GTP => GMP. GTP + H2O <=> GMP + Diphosphate (R00426, EC 3.6.1.9). Catalysed by nucleoside triphosphate diphosphatase: mazG.
GTP => Guanosine 3'-diphosphate 5'-triphosphate. ATP + GTP <=> AMP + Guanosine 3'-diphosphate 5'-triphosphate (R00429, EC 2.7.6.5). Catalysed by GTP pyrophosphokinase: relA (SBP02_14295); GTP diphosphokinase / guanosine-3',5'-bis(diphosphate) 3'-diphosphatase: spoT (SBP02_00750).
Guanosine 3'-diphosphate 5'-triphosphate <=> Guanosine 3',5'-bis(diphosphate). Guanosine 3'-diphosphate 5'-triphosphate + H2O <=> Guanosine 3',5'-bis(diphosphate) + Orthophosphate (R03409, EC 3.6.1.11, 3.6.1.40). Catalysed by exopolyphosphatase / guanosine-5'-triphosphate,3'-diphosphate pyrophosphatase: ppx (SBP02_01130).
Guanosine 3',5'-bis(diphosphate) <=> GDP. Guanosine 3',5'-bis(diphosphate) + H2O <=> GDP + Diphosphate (R00336, EC 3.1.7.2). Catalysed by GTP diphosphokinase / guanosine-3',5'-bis(diphosphate) 3'-diphosphatase: spoT.
IDP <=> ITP. ATP + IDP <=> ADP + ITP (R00722, EC 2.7.4.6). Catalysed by nucleoside-diphosphate kinase: ndk.
ITP => IMP. ITP + H2O <=> IMP + Diphosphate (R00720, EC 3.6.1.66). Catalysed by XTP/dITP diphosphohydrolase: rdgB; nucleoside triphosphate diphosphatase: mazG.
ADP-ribose => D-Ribose 5-phosphate. ADP-ribose + H2O <=> AMP + D-Ribose 5-phosphate (R01054, EC 3.6.1.-). Catalysed by ADP compounds hydrolase: nudE (SBP02_01605).
XTP => Xanthosine 5'-phosphate. XTP + H2O <=> Xanthosine 5'-phosphate + Diphosphate (R02720, EC 3.6.1.66). Catalysed by XTP/dITP diphosphohydrolase: rdgB.
dIDP <=> dITP. ATP + dIDP <=> ADP + dITP (R03530, EC 2.7.4.6). Catalysed by nucleoside-diphosphate kinase: ndk.
dITP => 2'-Deoxyinosine 5'-phosphate. dITP + H2O <=> 2'-Deoxyinosine 5'-phosphate + Diphosphate (R03531, EC 3.6.1.66). Catalysed by XTP/dITP diphosphohydrolase: rdgB.
3'-AMP => Adenosine. 3'-AMP + H2O <=> Adenosine + Orthophosphate (R01562, EC 3.1.3.6). Catalysed by 5'/3'-nucleotidase: surE.
Guanosine 3'-phosphate => Guanosine. Guanosine 3'-phosphate + H2O <=> Guanosine + Orthophosphate (R02148, EC 3.1.3.6). Catalysed by 5'/3'-nucleotidase: surE.
Sulfate => Adenylyl sulfate. ATP + Sulfate <=> Diphosphate + Adenylyl sulfate (R00529, EC 2.7.7.4). Catalysed by bifunctional enzyme CysN/CysC: cysN (SBP02_16265); sulfate adenylyltransferase subunit 2: cysD (SBP02_16270).
Adenylyl sulfate => 3'-Phosphoadenylyl sulfate. ATP + Adenylyl sulfate <=> ADP + 3'-Phosphoadenylyl sulfate (R00509, EC 2.7.1.25). Catalysed by bifunctional enzyme CysN/CysC: cysN.

## Modules complete in this genome
De novo purine biosynthesis, PRPP + glutamine => IMP (M00048)
Adenine ribonucleotide biosynthesis, IMP => ADP,ATP (M00049)
Guanine ribonucleotide biosynthesis, IMP => GDP,GTP (M00050)
